Peptidoglycan recycling in Amycolatopsis keratiniphila

Class: Cell wall biogenesis. Proteins placed by automatic annotation (unreviewed entries).

Member: anhydro-N-acetylmuramic acid kinase (EC 2.7.1.170). Genes: anmK (AORI_5971, R4SYY4)
  1,6-anhydro-N-acetyl-beta-muramate + ATP + H2O = N-acetyl-D-muramate 6-phosphate + ADP + H(+) [RHEA:24952]
